Pathway: Pantothenate and CoA biosynthesis - Fusobacterium mortiferum
KEGG pathway fmo00770
Organism: Fusobacterium mortiferum (Prokaryotes > Bacteria > Fusobacteriota > Fusobacterium)
Derived from the reference map by orthology, which does not show that the pathway is active here.
Class: Metabolism > Metabolism of cofactors and vitamins

Coenzyme A biosynthesis, pantothenate => CoA (module M00120, complete in this genome):
1) Pantothenate => D-4'-Phosphopantothenate. ATP + Pantothenate <=> ADP + D-4'-Phosphopantothenate (R03018, EC 2.7.1.33). Catalysed by type III pantothenate kinase: C4N19_11530.
2) D-4'-Phosphopantothenate => (R)-4'-Phosphopantothenoyl-L-cysteine. CTP + D-4'-Phosphopantothenate + L-Cysteine <=> CMP + Diphosphate + (R)-4'-Phosphopantothenoyl-L-cysteine (R04231, EC 6.3.2.5). Catalysed by phosphopantothenoylcysteine decarboxylase / phosphopantothenate---cysteine ligase: coaBC (C4N19_10430).
3) (R)-4'-Phosphopantothenoyl-L-cysteine => Pantetheine 4'-phosphate. (R)-4'-Phosphopantothenoyl-L-cysteine <=> Pantetheine 4'-phosphate + CO2 (R03269, EC 4.1.1.36). Catalysed by phosphopantothenoylcysteine decarboxylase / phosphopantothenate---cysteine ligase: coaBC.
4) Pantetheine 4'-phosphate <=> Dephospho-CoA. ATP + Pantetheine 4'-phosphate <=> Diphosphate + Dephospho-CoA (R03035, EC 2.7.7.3). Catalysed by pantetheine-phosphate adenylyltransferase: C4N19_04110.
5) Dephospho-CoA => CoA. ATP + Dephospho-CoA <=> ADP + CoA (R00130, EC 2.7.1.24). Catalysed by dephospho-CoA kinase: C4N19_00485.

Further reactions:
- L-Valine <=> 3-Methyl-2-oxobutanoic acid. L-Valine + 2-Oxoglutarate <=> 3-Methyl-2-oxobutanoic acid + L-Glutamate (R01214, EC 2.6.1.42). Catalysed by branched-chain amino acid aminotransferase: C4N19_11160.
- Pantetheine 4'-phosphate <=> Dephospho-CoA. Dephospho-CoA + H2O <=> Pantetheine 4'-phosphate + AMP (R03036, EC 3.6.1.9). Catalysed by nucleoside triphosphate diphosphatase: C4N19_02580.
- CoA + Apo-[acyl-carrier protein] => Acyl-carrier protein + Adenosine 3',5'-bisphosphate. CoA + Apo-[acyl-carrier protein] <=> Adenosine 3',5'-bisphosphate + Acyl-carrier protein (R01625, EC 2.7.8.7). Catalysed by holo-[acyl-carrier protein] synthase: acpS (C4N19_06895).
- Pyruvate => (S)-2-Acetolactate. (S)-2-Acetolactate + CO2 <=> 2 Pyruvate (R00226, EC 2.2.1.6). Catalysed by acetolactate synthase I/II/III large subunit: ilvB (C4N19_11230).
- (S)-2-Acetolactate => (R)-2,3-Dihydroxy-3-methylbutanoate. (R)-2,3-Dihydroxy-3-methylbutanoate + NADP+ <=> (S)-2-Acetolactate + NADPH + H+ (R04439, EC 1.1.1.86). Catalysed by ketol-acid reductoisomerase: C4N19_11220.
- (R)-2,3-Dihydroxy-3-methylbutanoate => 3-Methyl-2-oxobutanoic acid. (R)-2,3-Dihydroxy-3-methylbutanoate <=> 3-Methyl-2-oxobutanoic acid + H2O (R04441, EC 4.2.1.9). Catalysed by dihydroxy-acid dehydratase: C4N19_05730, ilvD (C4N19_11235).
- 5,6-Dihydrouracil => 3-Ureidopropionate. 5,6-Dihydrouracil + H2O <=> 3-Ureidopropionate (R02269, EC 3.5.2.2). Catalysed by dihydropyrimidinase: hydA (C4N19_00295).
- 3-Ureidopropionate => beta-Alanine. 3-Ureidopropionate + H2O <=> beta-Alanine + CO2 + Ammonia (R00905, EC 3.5.1.6). Catalysed by beta-ureidopropionase / N-carbamoyl-L-amino-acid hydrolase: C4N19_05420.
- Pantetheine => Pantetheine 4'-phosphate. ATP + Pantetheine <=> ADP + Pantetheine 4'-phosphate (R02971, EC 2.7.1.33). Catalysed by type III pantothenate kinase: C4N19_11530.
- N-((R)-Pantothenoyl)-L-cysteine => (R)-4'-Phosphopantothenoyl-L-cysteine. ATP + N-((R)-Pantothenoyl)-L-cysteine <=> ADP + (R)-4'-Phosphopantothenoyl-L-cysteine (R04391, EC 2.7.1.33). Catalysed by type III pantothenate kinase: C4N19_11530.

Modules complete in this genome:
- Coenzyme A biosynthesis, pantothenate => CoA (M00120)
